Organism: Erigeron canadensis
Source: MapMan bin assignment (PLAZA 5.0)

Genes assigned to this bin (4):
ECA233G0514, ECA233G2080, ECA247G3915, ECA233G5495

MapMan bin: RNA biosynthesis > DNA-dependent RNA polymerase (Pol) complexes > Pol II catalytic components > subunit 1
Identifier: 15.1.2.1
Parent bin: RNA biosynthesis > DNA-dependent RNA polymerase (Pol) complexes > Pol II catalytic components
